Peptidoglycan biosynthesis in Fodinibius halophilus

Class: Cell wall biogenesis. Proteins placed by automatic annotation (unreviewed entries).

Member: D-alanine--D-alanine ligase (EC 6.3.2.4). Genes: ddl (G3569_12755, A0A6M1TGJ6)
  2 D-alanine + ATP = D-alanyl-D-alanine + ADP + phosphate + H(+) [RHEA:11224]
Member: UDP-N-acetylmuramate dehydrogenase (EC 1.3.1.98). Genes: murB (G3569_00445, A0A6M1T6A7)
  UDP-N-acetyl-alpha-D-muramate + NADP(+) = UDP-N-acetyl-3-O-(1-carboxyvinyl)-alpha-D-glucosamine + NADPH + H(+) [RHEA:12248]
Member: glutamate racemase (EC 5.1.1.3). Genes: murI (G3569_14595, A0A6M1T820)
  L-glutamate = D-glutamate [RHEA:12813]
Member: UDP-N-acetylmuramoyl-L-alanine--D-glutamate ligase (EC 6.3.2.9). Genes: murD (G3569_13755, A0A6M1T5T2)
  UDP-N-acetyl-alpha-D-muramoyl-L-alanine + D-glutamate + ATP = UDP-N-acetyl-alpha-D-muramoyl-L-alanyl-D-glutamate + ADP + phosphate + H(+) [RHEA:16429]
Member: UDP-N-acetylglucosamine 1-carboxyvinyltransferase (EC 2.5.1.7). Genes: murA (G3569_09360, A0A6M1TC98)
  phosphoenolpyruvate + UDP-N-acetyl-alpha-D-glucosamine = UDP-N-acetyl-3-O-(1-carboxyvinyl)-alpha-D-glucosamine + phosphate [RHEA:18681]
Member: UDP-N-acetylmuramate--L-alanine ligase (EC 6.3.2.8). Genes: murC (G3569_13770, A0A6M1TH35)
  UDP-N-acetyl-alpha-D-muramate + L-alanine + ATP = UDP-N-acetyl-alpha-D-muramoyl-L-alanine + ADP + phosphate + H(+) [RHEA:23372]
Member: UDP-N-acetylmuramoyl-L-alanyl-D-glutamate--2,6-diaminopimelate ligase (EC 6.3.2.13). Genes: murE (G3569_13745, A0A6M1T5P2)
  UDP-N-acetyl-alpha-D-muramoyl-L-alanyl-D-glutamate + meso-2,6-diaminopimelate + ATP = UDP-N-acetyl-alpha-D-muramoyl-L-alanyl-gamma-D-glutamyl-meso-2,6-diaminopimelate + ADP + phosphate + H(+) [RHEA:23676]
Member: peptidoglycan glycosyltransferase (EC 2.4.99.28). Genes: mtgA (G3569_03850, A0A6M1T0L7)
  [GlcNAc-(1->4)-Mur2Ac(oyl-L-Ala-gamma-D-Glu-L-Lys-D-Ala-D-Ala)](n)-di-trans,octa-cis-undecaprenyl diphosphate + beta-D-GlcNAc-(1->4)-Mur2Ac(oyl-L-Ala-gamma-D-Glu-L-Lys-D-Ala-D-Ala)-di-trans,octa-cis-undecaprenyl diphosphate = [GlcNAc-(1->4)-Mur2Ac(oyl-L-Ala-gamma-D-Glu-L-Lys-D-Ala-D-Ala)](n+1)-di-trans,octa-cis-undecaprenyl diphosphate + di-trans,octa-cis-undecaprenyl diphosphate + H(+) [RHEA:23708]
Member: phospho-N-acetylmuramoyl-pentapeptide-transferase (EC 2.7.8.13). Genes: mraY (G3569_13750, A0A6M1SZX8)
  UDP-N-acetyl-alpha-D-muramoyl-L-alanyl-gamma-D-glutamyl-meso-2,6-diaminopimeloyl-D-alanyl-D-alanine + di-trans,octa-cis-undecaprenyl phosphate = di-trans,octa-cis-undecaprenyl diphospho-N-acetyl-alpha-D-muramoyl-L-alanyl-D-glutamyl-meso-2,6-diaminopimeloyl-D-alanyl-D-alanine + UMP [RHEA:28386]
Member: undecaprenyldiphospho-muramoylpentapeptide beta-N-acetylglucosaminyltransferase (EC 2.4.1.227). Genes: murG (G3569_13765, A0A6M1TBR4)
  di-trans,octa-cis-undecaprenyl diphospho-N-acetyl-alpha-D-muramoyl-L-alanyl-D-glutamyl-meso-2,6-diaminopimeloyl-D-alanyl-D-alanine + UDP-N-acetyl-alpha-D-glucosamine = di-trans,octa-cis-undecaprenyl diphospho-[N-acetyl-alpha-D-glucosaminyl-(1->4)]-N-acetyl-alpha-D-muramoyl-L-alanyl-D-glutamyl-meso-2,6-diaminopimeloyl-D-alanyl-D-alanine + UDP + H(+) [RHEA:31227]
